Organism: Hydrogenobacter thermophilus TK-6, genome GCF_000164905.1 (Aquificota); 4 of 12 orthologous groups of one pathway present.

- MenH, 2-succinyl-6-hydroxy-2,4-cyclohexadiene-1-carboxylate synthase (COG0596; EC 4.2.99.20): HYDTH_RS09325 (WP_012964483.1, 209 aa)
  5-enolpyruvoyl-6-hydroxy-2-succinyl-cyclohex-3-ene-1-carboxylate = (1R,6R)-6-hydroxy-2-succinyl-cyclohexa-2,4-diene-1-carboxylate + pyruvate
- FadM, 1,4-dihydroxy-2-naphthoyl-CoA hydrolase (COG0824; EC 3.1.2.28): HYDTH_RS01020 (WP_012962853.1, 133 aa)
  1,4-dihydroxy-2-naphthoyl-CoA + H2O = 1,4-dihydroxy-2-naphthoate + CoA + H(+)
- MqnA, Chorismate dehydratase (COG1427; EC 4.2.1.151): HYDTH_RS07495 (WP_012964119.1, 244 aa)
  chorismate = 3-[(1-carboxyvinyl)-oxy]benzoate + H2O
- MqnD, 1,4-dihydroxy-6-naphtoate synthase (COG2107; EC 4.1.-.-): HYDTH_RS08000 (WP_012964218.1, 278 aa)
Not found in this genome: MenF (COG1169), MenD (COG1165), MenC (COG1441), MenE/FadK (COG0318), MenB (COG0447), MenA (COG1575), Add (COG1816), MtnN (COG0775)

Pathway or system: Menaquinone biosynthesis.
